A KEGG organism pathway
Organism: Sinocyclocheilus rhinocerous (Eukaryotes > Animals > Fishes > Cypriniformes)
Derived from the reference map by orthology, which does not show that the pathway is active here.

[Interactions and regulation (reference wiring, genes placed by orthology)]
* 107731422 [CSNK1E]/107734231 [CSNK1E] phosphorylates 107726111 [PER2]/107728390 [PER2]/107737392 [PER2].
* 107726111 [PER2]/107728390 [PER2]/107737392 [PER2] activates the complex of 107731422 [CSNK1E]/107734231 [CSNK1E] + 107726111 [PER2]/107728390 [PER2]/107737392 [PER2].
* The complex of 107731422 [CSNK1E]/107734231 [CSNK1E] + 107726111 [PER2]/107728390 [PER2]/107737392 [PER2] changes state to the complex of 107731422 [CSNK1E]/107734231 [CSNK1E] + 107726111 [PER2]/107728390 [PER2]/107737392 [PER2].
* The complex of 107731422 [CSNK1E]/107734231 [CSNK1E] + 107726111 [PER2]/107728390 [PER2]/107737392 [PER2] changes state to the complex of 107731422 [CSNK1E]/107734231 [CSNK1E] + 107726111 [PER2]/107728390 [PER2]/107737392 [PER2].
* The complex of 107731422 [CSNK1E]/107734231 [CSNK1E] + 107726111 [PER2]/107728390 [PER2]/107737392 [PER2] inhibits the complex of 107707455 [ARNTL] group (107707455 [ARNTL], 107709925 [ARNTL], 107727104 [ARNTL], 107753525 [ARNTL]) + 107718423 [CLOCK] group (107718423 [CLOCK], 107746006 [CLOCK], 107754154 [CLOCK], 107755212 [CLOCK]).
* The complex of 107707455 [ARNTL] group + 107718423 [CLOCK] group induces expression of 107726111 [PER2]/107728390 [PER2]/107737392 [PER2] and hlf group (hlf, 107710981 [HLF], 107718936 [HLF], 107722239 [HLF], 107724103 [HLF], 107737919 [HLF], 107739518 [HLF], 107750014 [HLF]).
* hlf group induces expression of 107718423 [CLOCK] group and 107707455 [ARNTL] group.
* lsm12a/107720023 [LSM12] indirectly activates 107726111 [PER2]/107728390 [PER2]/107737392 [PER2].

[Genes]
* 107718423: circadian locomoter output cycles protein kaput-like [K02223; EC 2.3.1.48]
* 107746006: circadian locomoter output cycles protein kaput-like [K02223; EC 2.3.1.48]
* 107754154: circadian locomoter output cycles protein kaput-like isoform X1 [K02223; EC 2.3.1.48]
* 107755212: circadian locomoter output cycles protein kaput-like [K02223; EC 2.3.1.48]
* 107707455: aryl hydrocarbon receptor nuclear translocator-like protein 1 isoform X1 [K02296]
* 107709925: aryl hydrocarbon receptor nuclear translocator-like protein 1 isoform X1 [K02296]
* 107727104: aryl hydrocarbon receptor nuclear translocator-like protein 1 isoform X1 [K02296]
* 107753525: aryl hydrocarbon receptor nuclear translocator-like protein 1 [K02296]
* 107726111: period circadian protein homolog 2-like [K02633]
* 107728390: LOW QUALITY PROTEIN: period circadian protein homolog 2-like [K02633]
* 107737392: period circadian protein homolog 2-like [K02633]
* 107715908: glycogen synthase kinase-3 beta isoform X1 [K03083; EC 2.7.11.26]
* gsk3ba (107721573): glycogen synthase kinase-3 beta-like [K03083; EC 2.7.11.26]
* 107729358: glycogen synthase kinase-3 beta-like isoform X1 [K03083; EC 2.7.11.26]
* 107731422: casein kinase I-like [K08960; EC 2.7.11.1]
* 107734231: casein kinase I-like [K08960; EC 2.7.11.1]
* 107710981: hepatic leukemia factor-like [K09057]
* 107718936: hepatic leukemia factor-like isoform X1 [K09057]
* 107722239: hepatic leukemia factor-like isoform X1 [K09057]
* 107724103: hepatic leukemia factor-like [K09057]
* 107737919: hepatic leukemia factor-like [K09057]
* 107739518: hepatic leukemia factor-like [K09057]
* 107750014: hepatic leukemia factor-like [K09057]
* hlf (107755511): hepatic leukemia factor isoform X1 [K09057]
* 107720023: protein LSM12 homolog A-like [K23643]
* lsm12a (107740636): protein LSM12 homolog B [K23643]

Name of this pathway: Circadian rhythm - fly - Sinocyclocheilus rhinocerous
KEGG pathway srx04711
Class: Organismal Systems > Environmental adaptation

Circadian rhythm is an internal biological clock, which enables to sustain an approximately 24-hour rhythm in the absence of environmental cues. In the fruit fly Drosophila melanogaster, seven genes that contribute to the central clock function are known: period (per), timeless (tim), Clock (Clk), cycle (cyc), vrille (vri), double-time (dbt), and shaggy (sgg). The core of the circadian clock consists of molecular feedback loops where per and tim gene products (PER and TIM proteins) eventually turn off their own transcription. The CLK/CYC heterodimer activates transcription of per and tim genes, while the PER and TIM repressor proteins accumulate in the cytoplasm. After nuclear entry of PER and TIM, transcription is inhibited by direct binding of the PER/TIM heterodimer to the CLK/CYC heterodimer. This shutoff lasts until the PER and TIM proteins are degraded allowing a new round of transcription to occur.
